Hexose metabolism in Ptilonorhynchus violaceus

Class: Carbohydrate metabolism. Proteins placed by automatic annotation (unreviewed entries).

Member: aldose 1-epimerase (EC 5.1.3.3). Genes: Galm (PTIVIO_R03824, A0A7K6BPC4)
  alpha-D-glucose = beta-D-glucose [RHEA:10264]
  alpha-D-galactose = beta-D-galactose [RHEA:28675]
Member: hexokinase (EC 2.7.1.1); glucokinase (EC 2.7.1.2). Genes: Hk2_0 (PTIVIO_R01008, A0A7K6BWZ6), Hk1_0 (PTIVIO_R12145, A0A7K6CL42), Hk1_1 (PTIVIO_R12153, A0A7K6CP44)
  D-glucose + ATP = D-glucose 6-phosphate + ADP + H(+) [RHEA:17825]
  a D-hexose + ATP = a D-hexose 6-phosphate + ADP + H(+) [RHEA:22740]
  D-fructose + ATP = D-fructose 6-phosphate + ADP + H(+) [RHEA:16125]
Member: hexokinase (EC 2.7.1.1); glucokinase (EC 2.7.1.2). Genes: Gck (PTIVIO_R08385, A0A7K6BRH7), Hk2_1 (PTIVIO_R05018, A0A7K6CH49)
  D-glucose + ATP = D-glucose 6-phosphate + ADP + H(+) [RHEA:17825]
  a D-hexose + ATP = a D-hexose 6-phosphate + ADP + H(+) [RHEA:22740]
  D-fructose + ATP = D-fructose 6-phosphate + ADP + H(+) [RHEA:16125]
  D-mannose + ATP = D-mannose 6-phosphate + ADP + H(+) [RHEA:11028]
